Organism: Citrus clementina
Source: MapMan bin assignment (PLAZA 5.0)

Genes assigned to this bin (3):
- Ciclev10003500m.g
- Ciclev10003621m.g
- LOC18040947 (uncharacterized LOC18040947)

MapMan bin: DNA damage response > DNA damage sensing and signalling > DNA damage checkpoint activation > ATR-ATRIP DNA damage sensor complex > kinase co-activator component ATRIP
Identifier: 14.1.3.1.2
Parent bin: DNA damage response > DNA damage sensing and signalling > DNA damage checkpoint activation > ATR-ATRIP DNA damage sensor complex
